L-serine biosynthesis in Flagellimonas alvinocaridis

Class: Amino-acid biosynthesis. Proteins placed by automatic annotation (unreviewed entries).

Sub-pathway: L-serine from 3-phospho-D-glycerate
Step 1 of 3: phosphoglycerate dehydrogenase (EC 1.1.1.95); 2-oxoglutarate reductase (EC 1.1.1.399). Genes: serA (EZV76_08955, A0A4S8RZQ5)
  (2R)-3-phosphoglycerate + NAD(+) = 3-phosphooxypyruvate + NADH + H(+) [RHEA:12641]
  (R)-2-hydroxyglutarate + NAD(+) = 2-oxoglutarate + NADH + H(+) [RHEA:49612]
Step 2 of 3: phosphoserine transaminase (EC 2.6.1.52). Genes: serC (EZV76_13820, A0A4S8RK18)
  O-phospho-L-serine + 2-oxoglutarate = 3-phosphooxypyruvate + L-glutamate [RHEA:14329]
  4-(phosphooxy)-L-threonine + 2-oxoglutarate = (R)-3-hydroxy-2-oxo-4-phosphooxybutanoate + L-glutamate [RHEA:16573]
